Organism: Lederbergia lenta. Proteins placed by automatic annotation (unreviewed entries).

Sub-pathway: D-xylulose 5-phosphate from L-arabinose (bacterial route)
Step 1 of 3: L-arabinose isomerase (EC 5.3.1.4). Genes: araA (NCTC4824_03645, A0A2X4WDK8)
  beta-L-arabinopyranose = L-ribulose [RHEA:14821]
Step 2 of 3: ribulokinase (EC 2.7.1.16). Genes: araB (NCTC4824_03647, A0A2X4WH68)
  D-ribulose + ATP = D-ribulose 5-phosphate + ADP + H(+) [RHEA:17601]
  L-ribulose + ATP = L-ribulose 5-phosphate + ADP + H(+) [RHEA:22072]

Pathway: L-arabinose degradation via L-ribulose (carbohydrate degradation) in Lederbergia lenta.
